# Naphthalene degradation - Carboxydothermus hydrogenoformans
KEGG pathway chy00626
Organism: Carboxydothermus hydrogenoformans (Prokaryotes > Bacteria > Clostridia > Carboxydothermus)
Projected from a reference pathway through KEGG orthologs, so not all of it need apply to this organism.
Class: Metabolism > Xenobiotics biodegradation and metabolism

Reactions:
- 1-Hydroxymethylnaphthalene => 1-Naphthaldehyde. 1-Hydroxymethylnaphthalene + NAD+ <=> 1-Naphthaldehyde + NADH + H+ (R06917, EC 1.1.1.1). Catalysed by alcohol dehydrogenase: CHY_0925.
- (2-Naphthyl)methanol => 2-Naphthaldehyde. (2-Naphthyl)methanol + NAD+ <=> 2-Naphthaldehyde + NADH + H+ (R06927, EC 1.1.1.1). Catalysed by alcohol dehydrogenase: CHY_0925.
